L-leucine biosynthesis in Candidatus Marinarcus aquaticus

Class: Amino-acid biosynthesis. Proteins placed by automatic annotation (unreviewed entries).

Sub-pathway: L-leucine from 3-methyl-2-oxobutanoate
Step 1 of 4: 2-isopropylmalate synthase (EC 2.3.3.13). Genes: leuA (CRV04_00060, A0A4Q0XT04)
  3-methyl-2-oxobutanoate + acetyl-CoA + H2O = (2S)-2-isopropylmalate + CoA + H(+) [RHEA:21524]
Step 2 of 4: 3-isopropylmalate dehydratase (EC 4.2.1.33). Genes: leuC (CRV04_05155, A0A4Q0XT01), leuD (CRV04_02340, A0A4Q0XTZ5)
  (2R,3S)-3-isopropylmalate = (2S)-2-isopropylmalate [RHEA:32287]
Step 3 of 4: 3-isopropylmalate dehydrogenase (EC 1.1.1.85). Genes: leuB (CRV04_02345, A0A4Q0XUN6)
  (2R,3S)-3-isopropylmalate + NAD(+) = 4-methyl-2-oxopentanoate + CO2 + NADH [RHEA:32271]
Step 4 of 4: branched-chain-amino-acid transaminase (EC 2.6.1.42). Genes: ilvE (CRV04_05340, A0A4Q0XU46)
  L-leucine + 2-oxoglutarate = 4-methyl-2-oxopentanoate + L-glutamate [RHEA:18321]
  L-isoleucine + 2-oxoglutarate = (S)-3-methyl-2-oxopentanoate + L-glutamate [RHEA:24801]
  L-valine + 2-oxoglutarate = 3-methyl-2-oxobutanoate + L-glutamate [RHEA:24813]
